Pathway: Hippo signaling pathway - multiple species - Anopheles funestus (African malaria mosquito)
KEGG pathway afun04392
Organism: Anopheles funestus (African malaria mosquito) (Eukaryotes > Animals > Insects > Diptera)
Projected from a reference pathway through KEGG orthologs, so not all of it need apply to this organism.
Class: Environmental Information Processing > Signal transduction

Hippo signaling pathways control diverse aspects of cell proliferation, survival, and morphogenesis in eukaryotes. The core organization of these networks is conserved over a billion years of evolution, with related forms described in animals and fungi. In Drosophila and mammals, Hippo/MST co-operate with Mats/Mob1 and Salvador/WW45 to activate Warts/LATS, which negatively regulates Yorkie/YAP. Yorkie/YAP interact with Scalloped/TEAD to promote gene transcriptions and control organ size through the balance between cell proliferation and apoptosis. In C. elegans, WTS-1 YAP-1 EGL-44 axis is conserved and regulates thermotolerance and healthy lifespan. In S. cerevisiae, the LATS-related Dbf2 or Dbf20 kinase in complex with Mob1 controls mitotic exit and cytokinesis, and the Hippo/MST family of kinases, STE-20, modulates Tec1, the putative yeast TEAD ortholog.

Interactions and regulation (reference wiring, genes placed by orthology)
- ds indirectly activates the complex of kibra + Mer.
- ft indirectly activates the complex of kibra + Mer.
- dco indirectly activates the complex of kibra + Mer.
- kibra indirectly activates the complex of sav + hpo.
- Rassf inhibits hpo.
- hpo activates wts and mats by phosphorylation.
- wts inhibits yki by phosphorylation.
- jub inhibits sav and wts.
- yki binds scalloped.
- ds indirectly activates the complex of kibra + Mer + ex.
- ft indirectly activates the complex of kibra + Mer + ex.
- dco indirectly activates the complex of kibra + Mer + ex.
- kibra indirectly activates the complex of sav + hpo.
- wts inhibits yki.
- Pak/Pak3 indirectly activates scalloped.

Genes
- ds (125764649): protein dachsous [K16507]
- ft (125762811): cadherin-related tumor suppressor [K16669]
- dco (125761129): casein kinase I [K08960; EC 2.7.11.1]
- Mer (125769144): moesin/ezrin/radixin homolog 2 isoform X1 [K16684]
- kibra (125762314): protein kibra [K16685]
- hpo (125771451): serine/threonine-protein kinase 3 isoform X1 [K04412]
- sav (125774626): scaffold protein salvador [K16686]
- wts (125766467): serine/threonine-protein kinase Warts [K08791; EC 2.7.11.1]
- mats (125765236): MOB kinase activator-like 1 [K06685]
- jub (125764781): LIM domain-containing protein jub [K16682]
- yki (125771460): transcriptional coactivator YAP1-A isoform X1 [K16687]
- scalloped (125760897): transcriptional enhancer factor TEF-1 isoform X1 [K09448]
- ex (125764639): protein expanded [K16683]
- Rassf (125763346): uncharacterized protein LOC125763346 [K09851]
- Pak (125765421): serine/threonine-protein kinase Pak isoform X1 [K04409; EC 2.7.11.1]
- Pak3 (125765620): serine/threonine-protein kinase PAK 1 [K04409; EC 2.7.11.1]
